L-alanine degradation via dehydrogenase pathway in Anaerobranca gottschalkii DSM 13577

Class: Amino-acid degradation. Proteins placed by automatic annotation (unreviewed entries).

Sub-pathway: NH(3) and pyruvate from L-alanine
Step 1 of 1: alanine dehydrogenase (EC 1.4.1.1). Genes: SAMN03080614_100155 (A0A1H9Y1H7)
  L-alanine + NAD(+) + H2O = pyruvate + NH4(+) + NADH + H(+) [RHEA:18405]
